Organism: Corynebacterium timonense. Proteins placed by automatic annotation (unreviewed entries).

Member. Genes: SAMN04488539_0792 (A0A1H1NJ14)
  1,2-di-(9Z-octadecenoyl)-sn-glycero-3-cytidine-5'-diphosphate + 1D-myo-inositol 3-phosphate = 1,2-di-(9Z-octadecenoyl)-sn-glycero-3-phospho-(1D-myo-inositol-3-phosphate) + CMP + H(+) [RHEA:61216]
  a CDP-1,2-diacyl-sn-glycerol + 1D-myo-inositol 3-phosphate = a 1,2-diacyl-sn-glycero-3-phospho-(1D-myo-inositol-3-phosphate) + CMP + H(+) [RHEA:60504]

Pathway: phosphatidylinositol phosphate biosynthesis (phospholipid metabolism) in Corynebacterium timonense.
